Glycerol degradation via glycerol kinase pathway in Mesohalobacter halotolerans

Class: Polyol metabolism. Proteins placed by automatic annotation (unreviewed entries).

Sub-pathway: sn-glycerol 3-phosphate from glycerol
Step 1 of 1: glycerol kinase (EC 2.7.1.30); glycerol-3-phosphate dehydrogenase (EC 1.1.5.3). Genes: glpK (FCN74_10175, A0A4U5TNR6)
  glycerol + ATP = sn-glycerol 3-phosphate + ADP + H(+) [RHEA:21644]
  a quinone + sn-glycerol 3-phosphate = dihydroxyacetone phosphate + a quinol [RHEA:18977]
